D-alanine biosynthesis in Actinomycetospora cinnamomea

Class: Amino-acid biosynthesis. Proteins placed by automatic annotation (unreviewed entries).

Sub-pathway: D-alanine from L-alanine
Step 1 of 1: alanine racemase (EC 5.1.1.1). Genes: C8D89_11029 (A0A2U1F6S5)
  L-alanine = D-alanine [RHEA:20249]
